Pathway: Propanoate metabolism - Streptomyces argyrophylli
KEGG pathway sarg00640
Organism: Streptomyces argyrophylli (Prokaryotes > Bacteria > Actinomycetota > Streptomyces)
Genes are placed on KEGG's reference pathway by orthology. The organism may not use every step.
Class: Metabolism > Carbohydrate metabolism

[Propanoyl-CoA metabolism, propanoyl-CoA => succinyl-CoA (module M00741, complete in this genome)]
1. Propanoyl-CoA => (S)-Methylmalonyl-CoA. ATP + Propanoyl-CoA + HCO3- <=> ADP + Orthophosphate + (S)-Methylmalonyl-CoA (R01859, EC 6.4.1.3). Catalysed by acetyl-CoA/propionyl-CoA/long-chain acyl-CoA carboxylase, biotin carboxylase, biotin carboxyl carrier protein: HKX69_12860; propionyl-CoA/long-chain acyl-CoA carboxylase carboxyl transferase subunit: HKX69_12840; acyl-CoA carboxylase epsilon subunit: HKX69_12845.
2. (S)-Methylmalonyl-CoA <=> (R)-Methylmalonyl-CoA. (R)-Methylmalonyl-CoA <=> (S)-Methylmalonyl-CoA (R02765, EC 5.1.99.1). Catalysed by methylmalonyl-CoA/ethylmalonyl-CoA epimerase: HKX69_08155, mce (HKX69_10775).
3. (R)-Methylmalonyl-CoA <=> Succinyl-CoA (R00833, EC 5.4.99.2). Catalysed by methylmalonyl-CoA mutase: HKX69_07990, scpA (HKX69_07995); methylmalonyl-CoA mutase, N-terminal domain: HKX69_13100, HKX69_17105.

[Further reactions]
  Propenoyl-CoA <=> 3-Hydroxypropionyl-CoA. 3-Hydroxypropionyl-CoA <=> Propenoyl-CoA + H2O (R03045, EC 4.2.1.17). Catalysed by enoyl-CoA hydratase: HKX69_10420; 3-hydroxyacyl-CoA dehydrogenase / enoyl-CoA hydratase / 3-hydroxybutyryl-CoA epimerase: HKX69_04650.
  3-Oxopropanoate => Acetyl-CoA. 3-Oxopropanoate + CoA + NAD+ <=> Acetyl-CoA + CO2 + NADH + H+ (R00705, EC 1.2.1.18, 1.2.1.27). Catalysed by malonate-semialdehyde dehydrogenase (acetylating) / methylmalonate-semialdehyde dehydrogenase: mmsA (HKX69_22185).
  3-Oxopropanoate => Acetyl-CoA. 3-Oxopropanoate + CoA + NADP+ <=> Acetyl-CoA + CO2 + NADPH + H+ (R00706, EC 1.2.1.18). Catalysed by malonate-semialdehyde dehydrogenase (acetylating) / methylmalonate-semialdehyde dehydrogenase: mmsA.
  (Z)-But-2-ene-1,2,3-tricarboxylate <=> (2S,3R)-3-Hydroxybutane-1,2,3-tricarboxylate. (2S,3R)-3-Hydroxybutane-1,2,3-tricarboxylate <=> (Z)-But-2-ene-1,2,3-tricarboxylate + H2O (R04425, EC 4.2.1.99). Catalysed by aconitate hydratase A / 2-methylisocitrate dehydratase: acnA (HKX69_07725).
  Propanoyl-CoA <=> Propionyladenylate. Propionyladenylate + CoA <=> AMP + Propanoyl-CoA (R00926, EC 6.2.1.1). Catalysed by acetyl-CoA synthetase: HKX69_06860, acs (HKX69_15640), acsA (HKX69_33735).
  Propionyladenylate <=> Propanoate. ATP + Propanoate <=> Diphosphate + Propionyladenylate (R01354, EC 6.2.1.1). Catalysed by acetyl-CoA synthetase: HKX69_06860, acs, acsA.
  Propanoyl phosphate <=> Propanoyl-CoA. Propanoyl-CoA + Orthophosphate <=> Propanoyl phosphate + CoA (R00921, EC 2.3.1.8). Catalysed by phosphate acetyltransferase: pta (HKX69_10660).
  Thiamin diphosphate + 2-Oxobutanoate => 2-(alpha-Hydroxypropyl)thiamine diphosphate. 2-Oxobutanoate + Thiamin diphosphate <=> 2-(alpha-Hydroxypropyl)thiamine diphosphate + CO2 (R10996, EC 1.2.4.4). Catalysed by 2-oxoisovalerate dehydrogenase E1 component subunit alpha: pdhA (HKX69_16940), pdhA (HKX69_17000); 2-oxoisovalerate dehydrogenase E1 component subunit beta: HKX69_16935, HKX69_16995.
  2-(alpha-Hydroxypropyl)thiamine diphosphate + Enzyme N6-(lipoyl)lysine <=> Enzyme N6-(S-propyldihydrolipoyl)lysine + Thiamin diphosphate (R10997, EC 1.2.4.4). Catalysed by 2-oxoisovalerate dehydrogenase E1 component subunit alpha: pdhA; 2-oxoisovalerate dehydrogenase E1 component subunit beta: HKX69_16935, HKX69_16995.
  Enzyme N6-(S-propyldihydrolipoyl)lysine => Enzyme N6-(dihydrolipoyl)lysine + Propanoyl-CoA. Propanoyl-CoA + Enzyme N6-(dihydrolipoyl)lysine <=> CoA + Enzyme N6-(S-propyldihydrolipoyl)lysine (R10998, EC 2.3.1.168). Catalysed by 2-oxoisovalerate dehydrogenase E2 component (dihydrolipoyl transacylase): HKX69_16930, HKX69_16990.
  Enzyme N6-(dihydrolipoyl)lysine => Enzyme N6-(lipoyl)lysine. Enzyme N6-(dihydrolipoyl)lysine + NAD+ <=> Enzyme N6-(lipoyl)lysine + NADH + H+ (R07618, EC 1.8.1.4). Catalysed by dihydrolipoyl dehydrogenase: lpdA (HKX69_07305), lpdA (HKX69_25045).
  Propanoate <=> Propanoyl phosphate. ATP + Propanoate <=> ADP + Propanoyl phosphate (R01353, EC 2.7.2.1). Catalysed by acetate kinase: HKX69_10665.
  beta-Alanine <=> 3-Oxopropanoate. beta-Alanine + 2-Oxoglutarate <=> 3-Oxopropanoate + L-Glutamate (R00908, EC 2.6.1.19). Catalysed by 4-aminobutyrate aminotransferase: HKX69_06095; 4-aminobutyrate aminotransferase / (S)-3-amino-2-methylpropionate transaminase / 5-aminovalerate transaminase: gabT (HKX69_09270).
  Acetyl-CoA => Malonyl-CoA. ATP + Acetyl-CoA + HCO3- <=> ADP + Orthophosphate + Malonyl-CoA (R00742, EC 6.4.1.2). Catalysed by acetyl-CoA/propionyl-CoA/long-chain acyl-CoA carboxylase, biotin carboxylase, biotin carboxyl carrier protein: HKX69_12860.
  (S)-Methylmalonate semialdehyde => Propanoyl-CoA. (S)-Methylmalonate semialdehyde + CoA + NAD+ <=> Propanoyl-CoA + CO2 + NADH + H+ (R00935, EC 1.2.1.27). Catalysed by malonate-semialdehyde dehydrogenase (acetylating) / methylmalonate-semialdehyde dehydrogenase: mmsA.
  Succinate <=> Succinyl-CoA. ATP + Succinate + CoA <=> ADP + Orthophosphate + Succinyl-CoA (R00405, EC 6.2.1.5). Catalysed by succinyl-CoA synthetase alpha subunit: sucD (HKX69_05105), sucD (HKX69_13515); succinyl-CoA synthetase beta subunit: sucC (HKX69_05110), sucC (HKX69_13520).

[Modules complete in this genome]
  Propanoyl-CoA metabolism, propanoyl-CoA => succinyl-CoA (M00741)
